Glyoxylate and dicarboxylate metabolism - Virgibacillus necropolis
KEGG pathway vne00630
Organism: Virgibacillus necropolis (Prokaryotes > Bacteria > Bacilli > Virgibacillus)
Genes are placed on KEGG's reference pathway by orthology. The organism may not use every step.
Class: Metabolism > Carbohydrate metabolism

Glyoxylate cycle (module M00012, complete in this genome)
(1) Acetyl-CoA + Oxaloacetate <=> Citrate. Citrate + CoA <=> Acetyl-CoA + H2O + Oxaloacetate (R00351, EC 2.3.3.1). Catalysed by citrate synthase: CFK40_08340, CFK40_11405.
(2) Citrate <=> cis-Aconitate. Citrate <=> cis-Aconitate + H2O (R01325, EC 4.2.1.3). Catalysed by aconitate hydratase: acnA (CFK40_11635), CFK40_13515.
(3) cis-Aconitate <=> Isocitrate. Isocitrate <=> cis-Aconitate + H2O (R01900, EC 4.2.1.3). Catalysed by aconitate hydratase: acnA, CFK40_13515.
(4) Isocitrate => Glyoxylate. Isocitrate <=> Succinate + Glyoxylate (R00479, EC 4.1.3.1). Catalysed by isocitrate/methylisocitrate lyase: CFK40_07190.
(5) Acetyl-CoA + Glyoxylate <=> (S)-Malate. (S)-Malate + CoA <=> Acetyl-CoA + H2O + Glyoxylate (R00472, EC 2.3.3.9). Catalysed by malate synthase: CFK40_05325.
(6) (S)-Malate <=> Oxaloacetate. (S)-Malate + NAD+ <=> Oxaloacetate + NADH + H+ (R00342, EC 1.1.1.37). Catalysed by malate dehydrogenase: mdh (CFK40_04660), mdh (CFK40_08350).

Further reactions
Acetyl-CoA => Acetoacetyl-CoA. 2 Acetyl-CoA <=> CoA + Acetoacetyl-CoA (R00238, EC 2.3.1.9). Catalysed by acetyl-CoA C-acetyltransferase: CFK40_02970, CFK40_14345, CFK40_18320, CFK40_20175.
(R)-3-Hydroxybutanoyl-CoA => Crotonoyl-CoA. (R)-3-Hydroxybutanoyl-CoA <=> Crotonoyl-CoA + H2O (R03027, EC 4.2.1.55). Catalysed by 3-hydroxybutyryl-CoA dehydratase: CFK40_08355, CFK40_15835.
Propanoyl-CoA => (S)-Methylmalonyl-CoA. ATP + Propanoyl-CoA + HCO3- <=> ADP + Orthophosphate + (S)-Methylmalonyl-CoA (R01859, EC 6.4.1.3). Catalysed by propionyl-CoA carboxylase beta subunit: CFK40_10050.
(R)-Methylmalonyl-CoA <=> Succinyl-CoA (R00833, EC 5.4.99.2). Catalysed by methylmalonyl-CoA mutase, N-terminal domain: CFK40_10040; methylmalonyl-CoA mutase, C-terminal domain: mce (CFK40_10045).
2-Phosphoglycolate => Glycolate. 2-Phosphoglycolate + H2O <=> Glycolate + Orthophosphate (R01334, EC 3.1.3.18). Catalysed by phosphoglycolate phosphatase: CFK40_10420.
Glycolate + Oxygen <=> Glyoxylate + Hydrogen peroxide (R00475, EC 1.1.3.15). Catalysed by glycolate dehydrogenase FAD-linked subunit: CFK40_05345; glycolate dehydrogenase FAD-binding subunit: CFK40_05335; glycolate dehydrogenase iron-sulfur subunit: CFK40_05340.
Hydrogen peroxide => Oxygen. 2 Hydrogen peroxide <=> Oxygen + 2 H2O (R00009, EC 1.11.1.6). Catalysed by catalase: CFK40_02455, CFK40_12655, CFK40_19770.
Glycine => L-Serine. 5,10-Methylenetetrahydrofolate + Glycine + H2O <=> Tetrahydrofolate + L-Serine (R00945, EC 2.1.2.1). Catalysed by glycine hydroxymethyltransferase: CFK40_03120.
Hydroxypyruvate => D-Glycerate. D-Glycerate + NAD+ <=> Hydroxypyruvate + NADH + H+ (R01388, EC 1.1.1.81). Catalysed by glyoxylate/hydroxypyruvate/2-ketogluconate reductase: CFK40_02310.
Hydroxypyruvate => D-Glycerate. D-Glycerate + NADP+ <=> Hydroxypyruvate + NADPH + H+ (R01392, EC 1.1.1.79, 1.1.1.81). Catalysed by glyoxylate/hydroxypyruvate/2-ketogluconate reductase: CFK40_02310.
Glycine => Ammonia. Glycine + Tetrahydrofolate + NAD+ <=> 5,10-Methylenetetrahydrofolate + Ammonia + CO2 + NADH + H+ (R01221, EC 1.4.1.27). Catalysed by glycine cleavage system P protein (glycine dehydrogenase) subunit 1: CFK40_09615, CFK40_15315; glycine cleavage system P protein (glycine dehydrogenase) subunit 2: CFK40_09620, CFK40_15310; dihydrolipoyl dehydrogenase: lpdA (CFK40_04835), lpdA (CFK40_10010), lpdA (CFK40_13210); glycine cleavage system T protein (aminomethyltransferase): gcvT (CFK40_09610); glycine cleavage system H protein: gcvH (CFK40_07295).
Formate <=> CO2. Formate + NAD+ <=> H+ + CO2 + NADH (R00519, EC 1.17.1.9). Catalysed by formate dehydrogenase major subunit: CFK40_13475.
Glycolate <=> Glyoxylate. Glycolate + NADP+ <=> Glyoxylate + NADPH + H+ (R00465, EC 1.1.1.79). Catalysed by glyoxylate/hydroxypyruvate/2-ketogluconate reductase: CFK40_02310.
Glycolate => Glyoxylate. Glycolate + Acceptor <=> Glyoxylate + Reduced acceptor (R00476, EC 1.1.99.14). Catalysed by glycolate dehydrogenase FAD-linked subunit: CFK40_05345; glycolate dehydrogenase FAD-binding subunit: CFK40_05335; glycolate dehydrogenase iron-sulfur subunit: CFK40_05340.
L-Glutamate => L-Glutamine. ATP + L-Glutamate + Ammonia <=> ADP + Orthophosphate + L-Glutamine (R00253, EC 6.3.1.2). Catalysed by glutamine synthetase: glnA (CFK40_11850).
D-Glycerate => 2-Phospho-D-glycerate. D-Glycerate + ATP <=> 2-Phospho-D-glycerate + ADP (R08572, EC 2.7.1.165). Catalysed by glycerate 2-kinase: CFK40_04450, CFK40_17510, CFK40_18695.
Acetate => Acetyl-CoA. ATP + Acetate + CoA <=> AMP + Diphosphate + Acetyl-CoA (R00235, EC 6.2.1.1). Catalysed by acetyl-CoA synthetase: CFK40_01530, CFK40_18670.
4-Hydroxy-2-oxoglutarate <=> Pyruvate + Glyoxylate (R00470, EC 4.1.3.42). Catalysed by 2-dehydro-3-deoxyphosphogluconate aldolase / (4S)-4-hydroxy-2-oxoglutarate aldolase: CFK40_05150, CFK40_14445, CFK40_17680.
N-Formylderivatives => Formate. L-Formylkynurenine + H2O <=> Formate + L-Kynurenine (R01959, EC 3.5.1.9). Catalysed by arylformamidase: kynB (CFK40_18835).
meso-Tartaric acid <=> 2-Hydroxy-3-oxosuccinate. meso-Tartaric acid + NAD+ <=> 2-Hydroxy-3-oxosuccinate + NADH + H+ (R02545, EC 1.1.1.93). Catalysed by tartrate dehydrogenase/decarboxylase / D-malate dehydrogenase: CFK40_05285, CFK40_05925, CFK40_15235, CFK40_17515.
(R,R)-Tartaric acid <=> 2-Hydroxy-3-oxosuccinate. (R,R)-Tartaric acid + NAD+ <=> 2-Hydroxy-3-oxosuccinate + NADH + H+ (R06180, EC 1.1.1.93). Catalysed by tartrate dehydrogenase/decarboxylase / D-malate dehydrogenase: CFK40_05285, CFK40_05925, CFK40_15235, CFK40_17515.

Modules complete in this genome
Glyoxylate cycle (M00012)
Glycine cleavage system (M00621)
